Pathway: Mismatch repair - Legionella spiritensis
KEGG pathway lss03430
Organism: Legionella spiritensis (Prokaryotes > Bacteria > other Gammaproteobacteria > Legionella)
Derived from the reference map by orthology, which does not show that the pathway is active here.
Class: Genetic Information Processing > Replication and repair

DNA mismatch repair (MMR) is a highly conserved biological pathway that plays a key role in maintaining genomic stability. MMR corrects DNA mismatches generated during DNA replication, thereby preventing mutations from becoming permanent in dividing cells. MMR also suppresses homologous recombination and was recently shown to play a role in DNA damage signaling. Defects in MMR are associated with genome-wide instability, predisposition to certain types of cancer including HNPCC, resistance to certain chemotherapeutic agents, and abnormalities in meiosis and sterility in mammalian systems. The Escherichia coli MMR pathway has been extensively studied and is well characterized. In E. coli, the mismatch-activated MutS-MutL-ATP complex licenses MutH to incise the nearest unmethylated GATC sequence. UvrD and an exonuclease generate a gap. This gap is filled by pol III and DNA ligase. The GATC sites are then methylated by Dam. Several human MMR proteins have been identified based on their homology to E. coli MMR proteins. These include human homologs of MutS and MutL. Although E. coli MutS and MutL proteins are homodimers, human MutS and MutL homologs are heterodimers. The role of hemimethylated dGATC sites as a signal for strand discrimination is not conserved from E. coli to human. Human MMR is presumed to be nick-directed in vivo, and is thought to discriminate daughter and template strands using a strand-specific nick.

Genes:
  mutS (NCTC12082_01019): DNA mismatch repair protein MutS [K03555]
  mutL (NCTC12082_01485): DNA mismatch repair protein MutL [K03572]
  mutH (NCTC12082_00528): DNA mismatch repair protein MutH [K03573]
  uvrD (NCTC12082_02836): DNA helicase II [K03657; EC 5.6.2.4]
  xseA (NCTC12082_00107): exonuclease VII large subunit [K03601; EC 3.1.11.6]
  xseB (NCTC12082_02734): exodeoxyribonuclease VII small subunit [K03602; EC 3.1.11.6]
  recJ (NCTC12082_00458): single-stranded-DNA-specific exonuclease [K07462; EC 3.1.-.-]
  ssb_1 (NCTC12082_01714): single-strand DNA-binding protein [K03111]
  ssb_2 (NCTC12082_02400): Single-strand binding protein (SSB) (Helix-destabilizing protein) [K03111]
  ssb_3 (NCTC12082_03012): ssDNA-binding protein [K03111]
  dnaE (NCTC12082_00290): DNA polymerase III, alpha chain [K02337; EC 2.7.7.7]
  dnaN (NCTC12082_02031): DNA polymerase III subunit beta [K02338; EC 2.7.7.7]
  dnaX (NCTC12082_02462): DNA polymerase III, gamma and tau subunits [K02343; EC 2.7.7.7]
  holA (NCTC12082_00572): DNA polymerase III subunit delta [K02340; EC 2.7.7.7]
  holB (NCTC12082_00478): DNA polymerase III, delta prime subunit [K02341; EC 2.7.7.7]
  dnaQ (NCTC12082_00513): DNA polymerase III subunit epsilon [K02342; EC 2.7.7.7]
  holC (NCTC12082_01167): DNA polymerase III subunit chi [K02339; EC 2.7.7.7]
  ligA (NCTC12082_00285): DNA ligase [K01972; EC 6.5.1.2]
  dam_1 (NCTC12082_01392): dam methylase [K06223; EC 2.1.1.72]
  dam_2 (NCTC12082_02336): DNA adenine methylase [K06223; EC 2.1.1.72]
